Serine biosynthesis in Dickeya dadantii 3937

Genome GCF_000147055.1 (Gammaproteobacteria); 4 of 4 orthologous groups present.

- SerA, Phosphoglycerate dehydrogenase (COG0111; EC 1.1.1.95): DDA3937_RS05020 (WP_033111669.1, 337 aa), DDA3937_RS07900 (WP_013317331.1, 308 aa), DDA3937_RS14475 (WP_013318740.1, 377 aa), DDA3937_RS18480 (WP_013319556.1, 410 aa), DDA3937_RS18695 (WP_013319599.1, 308 aa)
  (2R)-3-phosphoglycerate + NAD(+) = 3-phosphooxypyruvate + NADH + H(+)
- SerC, Phosphoserine aminotransferase (COG1932; EC 2.6.1.52): DDA3937_RS09670 (WP_013317719.1, 361 aa), DDA3937_RS21200 (WP_033112450.1, 373 aa)
  (1) O-phospho-L-serine + 2-oxoglutarate = 3-phosphooxypyruvate + L-glutamate. (2) 4-(phosphooxy)-L-threonine + 2-oxoglutarate = (R)-3-hydroxy-2-oxo-4-phosphooxybutanoate + L-glutamate
- SerB, Phosphoserine phosphatase (COG0560; EC 3.1.3.3): DDA3937_RS02425 (WP_013316192.1, 325 aa), DDA3937_RS05365 (WP_013316802.1, 218 aa), DDA3937_RS15670 (WP_042318482.1, 214 aa)
  (1) O-phospho-L-serine + H2O = L-serine + phosphate. (2) O-phospho-D-serine + H2O = D-serine + phosphate
- GlyA, Glycine/serine hydroxymethyltransferase (COG0112; EC 2.1.2.1): DDA3937_RS15600 (WP_013318978.1, 417 aa)
  (6R)-5,10-methylene-5,6,7,8-tetrahydrofolate + glycine + H2O = (6S)-5,6,7,8-tetrahydrofolate + L-serine
